UMP biosynthesis via de novo pathway in Mycolicibacterium elephantis DSM 44368

Class: Pyrimidine metabolism. Proteins placed by automatic annotation (unreviewed entries).

Sub-pathway: (S)-dihydroorotate from bicarbonate
Step 1 of 3: carbamoyl-phosphate synthase (glutamine-hydrolyzing) (EC 6.3.5.5); glutaminase (EC 3.5.1.2). Genes: carA (MELE44368_09570, A0A439DL70)
  hydrogencarbonate + L-glutamine + 2 ATP + H2O = carbamoyl phosphate + L-glutamate + 2 ADP + phosphate + 2 H(+) [RHEA:18633]
  L-glutamine + H2O = L-glutamate + NH4(+) [RHEA:15889]
Step 1 of 3: carbamoyl-phosphate synthase (glutamine-hydrolyzing) (EC 6.3.5.5); carbamoyl-phosphate synthase (ammonia) (EC 6.3.4.16). Genes: carB (MELE44368_09565, A0A439DL77)
  hydrogencarbonate + L-glutamine + 2 ATP + H2O = carbamoyl phosphate + L-glutamate + 2 ADP + phosphate + 2 H(+) [RHEA:18633]
  hydrogencarbonate + NH4(+) + 2 ATP = carbamoyl phosphate + 2 ADP + phosphate + 2 H(+) [RHEA:18029]
Step 2 of 3: aspartate carbamoyltransferase (EC 2.1.3.2). Genes: pyrB (MELE44368_09585, A0A439DL43)
  carbamoyl phosphate + L-aspartate = N-carbamoyl-L-aspartate + phosphate + H(+) [RHEA:20013]
Step 3 of 3: dihydroorotase (EC 3.5.2.3). Genes: pyrC (MELE44368_09580, A0A439DL56)
  (S)-dihydroorotate + H2O = N-carbamoyl-L-aspartate + H(+) [RHEA:24296]

Sub-pathway: orotate from (S)-dihydroorotate (quinone route)
Step 1 of 1: dihydroorotate dehydrogenase (quinone) (EC 1.3.5.2). Genes: pyrD (MELE44368_00840, A0A439E053)
  (S)-dihydroorotate + a quinone = orotate + a quinol [RHEA:30187]

Sub-pathway: UMP from orotate
Step 1 of 2: orotate phosphoribosyltransferase (EC 2.4.2.10). Genes: pyrE (MELE44368_04525, A0A439DRR4)
  orotidine 5'-phosphate + diphosphate = orotate + 5-phospho-alpha-D-ribose 1-diphosphate [RHEA:10380]
Step 2 of 2: orotidine-5'-phosphate decarboxylase (EC 4.1.1.23). Genes: pyrF (MELE44368_09560, A0A439DLB0)
  orotidine 5'-phosphate + H(+) = UMP + CO2 [RHEA:11596]
